# Protein homeostasis > ubiquitin-proteasome system > 26S proteasome > 19S regulatory particle > non-ATPase components > regulatory component RPN2

Organism: Sequoiadendron giganteum
Source: MapMan bin assignment (PLAZA 5.0)

Genes assigned to this bin (2):
- SEGI_01710
- SEGI_25283

Identifier: 19.2.5.2.2.2
Parent bin: Protein homeostasis > ubiquitin-proteasome system > 26S proteasome > 19S regulatory particle > non-ATPase components
